A KEGG organism pathway
Organism: Geodermatophilus obscurus (Prokaryotes > Bacteria > Actinomycetota > Geodermatophilus)
The steps and any description are KEGG's general ones. This genome's genes are matched to them by orthology.

Reaction sequence 1:
1. 3-Phospho-D-glycerate => 3-Phosphonooxypyruvate. 3-Phospho-D-glycerate + NAD+ <=> 3-Phosphonooxypyruvate + NADH + H+ (R01513, EC 1.1.1.95). Catalysed by D-3-phosphoglycerate dehydrogenase / 2-oxoglutarate reductase: Gobs_2471, Gobs_4068.
2. 3-Phosphonooxypyruvate => O-Phospho-L-serine. O-Phospho-L-serine + 2-Oxoglutarate <=> 3-Phosphonooxypyruvate + L-Glutamate (R04173, EC 2.6.1.52). Catalysed by phosphoserine aminotransferase: Gobs_0829.
3. O-Phospho-L-serine => L-Serine. O-Phospho-L-serine + H2O <=> L-Serine + Orthophosphate (R00582, EC 3.1.3.3). Catalysed by phosphoserine phosphatase: Gobs_1350.

Reaction sequence 2:
1. 5-Amino-6-(1-D-ribitylamino)uracil => 5-Amino-5-(4-hydroxybenzyl)-6-(D-ribitylimino)-5,6-dihydrouracil. 5-Amino-6-(1-D-ribitylamino)uracil + L-Tyrosine + S-Adenosyl-L-methionine <=> 5-Amino-5-(4-hydroxybenzyl)-6-(D-ribitylimino)-5,6-dihydrouracil + Iminoglycine + L-Methionine + 5'-Deoxyadenosine (R12161, EC 2.5.1.147). Catalysed by FO synthase: Gobs_1483.
2. 5-Amino-5-(4-hydroxybenzyl)-6-(D-ribitylimino)-5,6-dihydrouracil => 7,8-Didemethyl-8-hydroxy-5-deazariboflavin. 5-Amino-5-(4-hydroxybenzyl)-6-(D-ribitylimino)-5,6-dihydrouracil + S-Adenosyl-L-methionine <=> 7,8-Didemethyl-8-hydroxy-5-deazariboflavin + Ammonia + L-Methionine + 5'-Deoxyadenosine (R12162, EC 4.3.1.32). Catalysed by FO synthase: Gobs_1483.
3. New starting compound: (2S)-2-Phospholactate => (2S)-Lactyl-2-diphospho-5'-guanosine. (2S)-2-Phospholactate + GTP <=> (2S)-Lactyl-2-diphospho-5'-guanosine + Diphosphate (R09397, EC 2.7.7.68). Catalysed by 2-phospho-L-lactate/phosphoenolpyruvate guanylyltransferase: Gobs_4049.
4. (2S)-Lactyl-2-diphospho-5'-guanosine + 7,8-Didemethyl-8-hydroxy-5-deazariboflavin => Coenzyme F420-0. 7,8-Didemethyl-8-hydroxy-5-deazariboflavin + (2S)-Lactyl-2-diphospho-5'-guanosine <=> Coenzyme F420-0 + GMP (R09398, EC 2.7.8.28). Catalysed by LPPG:FO 2-phospho-L-lactate transferase: Gobs_4304.
5. Coenzyme F420-0 => Coenzyme F420-1. Coenzyme F420-0 + GTP + L-Glutamate <=> Coenzyme F420-1 + GDP + Orthophosphate (R09399, EC 6.3.2.31). Catalysed by coenzyme F420-0:L-glutamate ligase / coenzyme F420-1:gamma-L-glutamate ligase: Gobs_4305.
6. Coenzyme F420-1 => Coenzyme F420. Coenzyme F420-1 + GTP + L-Glutamate <=> Coenzyme F420 + GDP + Orthophosphate (R09400, EC 6.3.2.34). Catalysed by coenzyme F420-0:L-glutamate ligase / coenzyme F420-1:gamma-L-glutamate ligase: Gobs_4305.

Reaction sequence 3 (genes listed for only part of it):
1. D-Ribulose 5-phosphate + Formaldehyde => D-arabino-Hex-3-ulose 6-phosphate. Reaction R05338. No gene is listed for this step.
2. D-arabino-Hex-3-ulose 6-phosphate => D-Fructose 6-phosphate. Reaction R05339. No gene is listed for this step.
3. D-Fructose 6-phosphate => D-Fructose 1,6-bisphosphate. ATP + D-Fructose 6-phosphate <=> ADP + D-Fructose 1,6-bisphosphate (R00756, EC 2.7.1.11). Catalysed by 6-phosphofructokinase 1: Gobs_2799; ATP-dependent phosphofructokinase / diphosphate-dependent phosphofructokinase: Gobs_2244, Gobs_3319.
4. D-Fructose 1,6-bisphosphate <=> D-Glyceraldehyde 3-phosphate. D-Fructose 1,6-bisphosphate <=> Glycerone phosphate + D-Glyceraldehyde 3-phosphate (R01068, EC 4.1.2.13). Catalysed by fructose-bisphosphate aldolase, class II: Gobs_4782.

Further reactions:
* Glycine => L-Serine. 5,10-Methylenetetrahydrofolate + Glycine + H2O <=> Tetrahydrofolate + L-Serine (R00945, EC 2.1.2.1). Catalysed by glycine hydroxymethyltransferase: Gobs_2884, Gobs_3314.
* 2-Phospho-D-glycerate <=> Phosphoenolpyruvate. 2-Phospho-D-glycerate <=> Phosphoenolpyruvate + H2O (R00658, EC 4.2.1.11). Catalysed by enolase 1/2/3: Gobs_0920.
* Phosphoenolpyruvate => Oxaloacetate. Orthophosphate + Oxaloacetate <=> H2O + Phosphoenolpyruvate + CO2 (R00345, EC 4.1.1.31). Catalysed by phosphoenolpyruvate carboxylase: Gobs_0841.
* Oxaloacetate => (S)-Malate. (S)-Malate + NAD+ <=> Oxaloacetate + NADH + H+ (R00342, EC 1.1.1.37). Catalysed by malate dehydrogenase: Gobs_4414.
* Acetate <=> Acetyl-CoA. ATP + Acetate + CoA <=> AMP + Diphosphate + Acetyl-CoA (R00235, EC 6.2.1.1). Catalysed by acetyl-CoA synthetase: Gobs_0526, Gobs_2378.
* (2R)-3-Sulfolactate => 3-Sulfopyruvate. (2R)-3-Sulfolactate + NAD+ <=> 3-Sulfopyruvate + NADH + H+ (R07136, EC 1.1.1.37). Catalysed by malate dehydrogenase: Gobs_4414.
* D-Fructose 1,6-bisphosphate => D-Fructose 6-phosphate. D-Fructose 1,6-bisphosphate + H2O <=> D-Fructose 6-phosphate + Orthophosphate (R00762, EC 3.1.3.11). Catalysed by fructose-1,6-bisphosphatase II: Gobs_1003.
* L-Serine => 5,10-Methylenetetrahydromethanopterin. L-Serine + 5,6,7,8-Tetrahydromethanopterin <=> 5,10-Methylenetetrahydromethanopterin + Glycine + H2O (R09099, EC 2.1.2.1). Catalysed by glycine hydroxymethyltransferase: Gobs_2884, Gobs_3314.
* 2-Phospho-D-glycerate <=> 3-Phospho-D-glycerate (R01518, EC 5.4.2.11). Catalysed by 2,3-bisphosphoglycerate-dependent phosphoglycerate mutase: Gobs_4605.
* Phosphoenolpyruvate => Enolpyruvoyl-2-diphospho-5'-guanosine. Phosphoenolpyruvate + GTP <=> Enolpyruvoyl-2-diphospho-5'-guanosine + Diphosphate (R12646, EC 2.7.7.105). Catalysed by 2-phospho-L-lactate/phosphoenolpyruvate guanylyltransferase: Gobs_4049.
* Enolpyruvoyl-2-diphospho-5'-guanosine + 7,8-Didemethyl-8-hydroxy-5-deazariboflavin => Dehydro coenzyme F420-0. Enolpyruvoyl-2-diphospho-5'-guanosine + 7,8-Didemethyl-8-hydroxy-5-deazariboflavin <=> GMP + Dehydro coenzyme F420-0 (R12648, EC 2.7.8.28). Catalysed by LPPG:FO 2-phospho-L-lactate transferase: Gobs_4304.
* Formate => CO2. Formate + NAD+ <=> H+ + CO2 + NADH (R00519, EC 1.17.1.9). Catalysed by formate dehydrogenase major subunit: Gobs_0343, Gobs_0344; formate dehydrogenase iron-sulfur subunit: Gobs_0345.
* Pyruvate => Phosphoenolpyruvate. ATP + Pyruvate + H2O <=> AMP + Phosphoenolpyruvate + Orthophosphate (R00199, EC 2.7.9.2). Catalysed by pyruvate, water dikinase: Gobs_2869.
* Formaldehyde => Formate. Formaldehyde + NAD+ + H2O <=> Formate + NADH + H+ (R00604, EC 1.2.1.46). Catalysed by glutathione-independent formaldehyde dehydrogenase: Gobs_2449, Gobs_4986.

This pathway is Methane metabolism - Geodermatophilus obscurus.
KEGG pathway gob00680
Class: Metabolism > Energy metabolism

Methane is metabolized principally by methanotrophs and methanogens in the global carbon cycle. Methanotrophs consume methane as the only source of carbon, while methanogens produce methane as a metabolic byproduct. Methylotrophs, which are microorganisms that can obtain energy for growth by oxidizing one-carbon compounds, such as methanol and methane, are situated between methanotrophs and methanogens. Methanogens can obtain energy for growth by converting a limited number of substrates to methane under anaerobic conditions. Three types of methanogenic pathways are known: CO2 to methane, methanol to methane, and acetate to methane. Methanogens use 2-mercaptoethanesulfonate (CoM; coenzyme M) as the terminal methyl carrier in methanogenesis and have four enzymes for CoM biosynthesis. Coenzyme B-Coenzyme M heterodisulfide reductase (Hdr), requiring for the final reaction steps of methanogenic pathway, is divided into two types: cytoplasmic HdrABC in most methanogens and membrane-bound HdrED in Methanosarcina species. In methanotrophs and methyltrophs methane is oxidized to form formaldehyde, which is at the diverging point for further oxidation to CO2 for energy source and assimilation for biosynthesis. There are three pathways that convert formaldehyde to C2 or C3 compounds: serine pathway, ribulose monophosphate pathway, and xylulose monophosphate pathway. The first two pathways are found in prokaryotes and the third is found in yeast. As a special case of methylotrophs, various amines can be used as carbon sources in trimethylamine metabolism.

Modules complete in this genome:
* Serine biosynthesis, glycerate-3P => serine (M00020)
